Organism: Exidia glandulosa HHB12029. Proteins placed by automatic annotation (unreviewed entries).

Sub-pathway: CTP from UDP
Step 2 of 2: CTP synthase (glutamine hydrolyzing) (EC 6.3.4.2). Genes: EXIGLDRAFT_733852 (A0A165B6Y5), EXIGLDRAFT_725857 (A0A165MGC0)
  UTP + L-glutamine + ATP + H2O = CTP + L-glutamate + ADP + phosphate + 2 H(+) [RHEA:26426]

Pathway: CTP biosynthesis via de novo pathway (pyrimidine metabolism) in Exidia glandulosa HHB12029.
